EMBL GEMs Azotobacter vinelandii CA: Cell Envelope Biosynthesis
Organism: Azotobacter vinelandii CA
121 reactions and 54 genes.
The model file names no subsystems; reactions are grouped by the subsystem or pathway that their identifiers have in BiGG, VMH, KEGG or MetaCyc, so a group may be only a fragment of its pathway.

1. 3-oxoacyl-[acyl-carrier-protein] reductase (n-C4:0), EC 1.1.1.100
   Acetoacetyl-ACP + H+ + Nicotinamide adenine dinucleotide phosphate - reduced <-> (3R)-3-Hydroxyacyl-[acyl-carrier protein] + Nicotinamide adenine dinucleotide phosphate  (cytosol)
   Genes: ACZ5DL_RS20515 or ACZ5DL_RS17380 or fabG or phbB or ACZ5DL_RS09130

2. 3-hydroxyacyl-[acyl-carrier-protein] dehydratase (n-C4:0), EC 4.2.1.58
   (3R)-3-Hydroxyacyl-[acyl-carrier protein] -> But-2-enoyl-[acyl-carrier protein] + H2O  (cytosol)
   Genes: fabA or fabZ

3. Enoyl-[acyl-carrier-protein] reductase (NADH) (n-C4:0), EC 2.3.1.-
   But-2-enoyl-[acyl-carrier protein] + H+ + Nicotinamide adenine dinucleotide - reduced -> Butyryl-ACP (n-C4:0ACP) + Nicotinamide adenine dinucleotide  (cytosol)
   Genes: fabI or fabI

4. 3-oxoacyl-[acyl-carrier-protein] synthase (n-C6:0), EC 2.3.1.86
   Butyryl-ACP (n-C4:0ACP) + H+ + Malonyl-[acyl-carrier protein] -> 3-Oxohexanoyl-[acyl-carrier protein] + Acyl carrier protein + CO2  (cytosol)
   Genes: ACZ5DL_RS21015 or fabB or fabF

5. 3-oxoacyl-[acyl-carrier-protein] reductase (n-C6:0), EC 2.3.1.86
   3-Oxohexanoyl-[acyl-carrier protein] + H+ + Nicotinamide adenine dinucleotide phosphate - reduced <-> (R)-3-Hydroxyhexanoyl-[acyl-carrier protein] + Nicotinamide adenine dinucleotide phosphate  (cytosol)
   Genes: ACZ5DL_RS20515 or ACZ5DL_RS17380 or fabG or phbB or ACZ5DL_RS09130

6. 3-hydroxyacyl-[acyl-carrier-protein] dehydratase (n-C6:0), EC 4.2.1.59
   (R)-3-Hydroxyhexanoyl-[acyl-carrier protein] -> H2O + Trans-Hex-2-enoyl-[acyl-carrier protein]  (cytosol)
   Genes: fabA or fabZ

7. Enoyl-[acyl-carrier-protein] reductase (NADH) (n-C6:0), EC 2.3.1.-
   H+ + Nicotinamide adenine dinucleotide - reduced + Trans-Hex-2-enoyl-[acyl-carrier protein] -> Hexanoyl-ACP (n-C6:0ACP) + Nicotinamide adenine dinucleotide  (cytosol)
   Genes: fabI or fabI

8. 3-oxoacyl-[acyl-carrier-protein] synthase (n-C8:0), EC 2.3.1.86
   H+ + Hexanoyl-ACP (n-C6:0ACP) + Malonyl-[acyl-carrier protein] -> 3-Oxooctanoyl-[acyl-carrier protein] + Acyl carrier protein + CO2  (cytosol)
   Genes: ACZ5DL_RS21015 or fabB or fabF

9. 3-oxoacyl-[acyl-carrier-protein] reductase (n-C8:0), EC 2.3.1.86
   3-Oxooctanoyl-[acyl-carrier protein] + H+ + Nicotinamide adenine dinucleotide phosphate - reduced <-> (R)-3-Hydroxyoctanoyl-[acyl-carrier protein] + Nicotinamide adenine dinucleotide phosphate  (cytosol)
   Genes: ACZ5DL_RS20515 or ACZ5DL_RS17380 or fabG or phbB or ACZ5DL_RS09130

10. 3-hydroxyacyl-[acyl-carrier-protein] dehydratase (n-C8:0), EC 4.2.1.59
   (R)-3-Hydroxyoctanoyl-[acyl-carrier protein] -> H2O + Trans-Oct-2-enoyl-[acyl-carrier protein]  (cytosol)
   Genes: fabA or fabZ

11. Enoyl-[acyl-carrier-protein] reductase (NADH) (n-C8:0), EC 2.3.1.-
   H+ + Nicotinamide adenine dinucleotide - reduced + Trans-Oct-2-enoyl-[acyl-carrier protein] -> Nicotinamide adenine dinucleotide + Octanoyl-ACP (n-C8:0ACP)  (cytosol)
   Genes: fabI or fabI

12. 3-oxoacyl-[acyl-carrier-protein] synthase (n-C10:0), EC 2.3.1.86
   H+ + Malonyl-[acyl-carrier protein] + Octanoyl-ACP (n-C8:0ACP) -> 3-Oxodecanoyl-[acyl-carrier protein] + Acyl carrier protein + CO2  (cytosol)
   Genes: ACZ5DL_RS21015 or fabB or fabF

13. 3-oxoacyl-[acyl-carrier-protein] reductase (n-C10:0), EC 2.3.1.86
   3-Oxodecanoyl-[acyl-carrier protein] + H+ + Nicotinamide adenine dinucleotide phosphate - reduced <-> (R)-3-Hydroxydecanoyl-[acyl-carrier protein] + Nicotinamide adenine dinucleotide phosphate  (cytosol)
   Genes: ACZ5DL_RS20515 or ACZ5DL_RS17380 or fabG or phbB or ACZ5DL_RS09130

14. 3-hydroxyacyl-[acyl-carrier-protein] dehydratase (n-C10:0), EC 4.2.1.59
   (R)-3-Hydroxydecanoyl-[acyl-carrier protein] -> H2O + Trans-Dec-2-enoyl-[acyl-carrier protein]  (cytosol)
   Genes: fabA or fabZ

15. Enoyl-[acyl-carrier-protein] reductase (NADH) (n-C10:0), EC 2.3.1.-
   H+ + Nicotinamide adenine dinucleotide - reduced + Trans-Dec-2-enoyl-[acyl-carrier protein] -> Decanoyl-ACP (n-C10:0ACP) + Nicotinamide adenine dinucleotide  (cytosol)
   Genes: fabI or fabI

16. 3-oxoacyl-[acyl-carrier-protein] synthase (n-C12:0), EC 2.3.1.86
   Decanoyl-ACP (n-C10:0ACP) + H+ + Malonyl-[acyl-carrier protein] -> 3-Oxododecanoyl-[acyl-carrier protein] + Acyl carrier protein + CO2  (cytosol)
   Genes: ACZ5DL_RS21015 or fabB or fabF

17. 3-oxoacyl-[acyl-carrier-protein] reductase (n-C12:0), EC 2.3.1.86
   3-Oxododecanoyl-[acyl-carrier protein] + H+ + Nicotinamide adenine dinucleotide phosphate - reduced <-> (R)-3-Hydroxydodecanoyl-[acyl-carrier protein] + Nicotinamide adenine dinucleotide phosphate  (cytosol)
   Genes: ACZ5DL_RS20515 or ACZ5DL_RS17380 or fabG or phbB or ACZ5DL_RS09130

18. 3-hydroxyacyl-[acyl-carrier-protein] dehydratase (n-C12:0), EC 4.2.1.59
   (R)-3-Hydroxydodecanoyl-[acyl-carrier protein] -> H2O + Trans-Dodec-2-enoyl-[acyl-carrier protein]  (cytosol)
   Genes: fabA or fabZ

19. Enoyl-[acyl-carrier-protein] reductase (NADH) (n-C12:0), EC 2.3.1.-
   H+ + Nicotinamide adenine dinucleotide - reduced + Trans-Dodec-2-enoyl-[acyl-carrier protein] -> Dodecanoyl-ACP (n-C12:0ACP) + Nicotinamide adenine dinucleotide  (cytosol)
   Genes: fabI or fabI

20. 3-oxoacyl-[acyl-carrier-protein] synthase (n-C14:0), EC 2.3.1.86
   Dodecanoyl-ACP (n-C12:0ACP) + H+ + Malonyl-[acyl-carrier protein] -> 3-Oxotetradecanoyl-[acyl-carrier protein] + Acyl carrier protein + CO2  (cytosol)
   Genes: ACZ5DL_RS21015 or fabB or fabF

21. 3-oxoacyl-[acyl-carrier-protein] reductase (n-C14:0), EC 2.3.1.86
   3-Oxotetradecanoyl-[acyl-carrier protein] + H+ + Nicotinamide adenine dinucleotide phosphate - reduced <-> (R)-3-Hydroxytetradecanoyl-[acyl-carrier protein] + Nicotinamide adenine dinucleotide phosphate  (cytosol)
   Genes: ACZ5DL_RS20515 or ACZ5DL_RS17380 or fabG or phbB or ACZ5DL_RS09130

22. 3-hydroxyacyl-[acyl-carrier-protein] dehydratase (n-C14:0), EC 4.2.1.59
   (R)-3-Hydroxytetradecanoyl-[acyl-carrier protein] -> H2O + Trans-Tetradec-2-enoyl-[acyl-carrier protein]  (cytosol)
   Genes: fabA or fabZ

23. Enoyl-[acyl-carrier-protein] reductase (NADH) (n-C14:0), EC 2.3.1.-
   H+ + Nicotinamide adenine dinucleotide - reduced + Trans-Tetradec-2-enoyl-[acyl-carrier protein] -> Myristoyl-ACP (n-C14:0ACP) + Nicotinamide adenine dinucleotide  (cytosol)
   Genes: fabI or fabI

24. 3-oxoacyl-[acyl-carrier-protein] synthase (n-C16:0), EC 2.3.1.86
   H+ + Malonyl-[acyl-carrier protein] + Myristoyl-ACP (n-C14:0ACP) -> 3-Oxohexadecanoyl-[acyl-carrier protein] + Acyl carrier protein + CO2  (cytosol)
   Genes: ACZ5DL_RS21015 or fabB or fabF

25. 3-oxoacyl-[acyl-carrier-protein] reductase (n-C16:0), EC 2.3.1.86
   3-Oxohexadecanoyl-[acyl-carrier protein] + H+ + Nicotinamide adenine dinucleotide phosphate - reduced <-> R-3-hydroxypalmitoyl-[acyl-carrier protein] + Nicotinamide adenine dinucleotide phosphate  (cytosol)
   Genes: ACZ5DL_RS20515 or ACZ5DL_RS17380 or fabG or phbB or ACZ5DL_RS09130

26. 3-hydroxyacyl-[acyl-carrier-protein] dehydratase (n-C16:0), EC 4.2.1.59
   R-3-hydroxypalmitoyl-[acyl-carrier protein] -> H2O + Trans-Hexadec-2-enoyl-[acyl-carrier protein]  (cytosol)
   Genes: fabA or fabZ

27. Enoyl-[acyl-carrier-protein] reductase (NADH) (n-C16:0), EC 1.3.1.9
   H+ + Nicotinamide adenine dinucleotide - reduced + Trans-Hexadec-2-enoyl-[acyl-carrier protein] -> Nicotinamide adenine dinucleotide + Palmitoyl-ACP (n-C16:0ACP)  (cytosol)
   Genes: fabI or fabI

28. 3-oxoacyl-[acyl-carrier-protein] synthase (n-C18:0), EC 2.3.1.41
   H+ + Malonyl-[acyl-carrier protein] + Palmitoyl-ACP (n-C16:0ACP) -> 3-Oxooctadecanoyl-[acyl-carrier protein] + Acyl carrier protein + CO2  (cytosol)
   Genes: ACZ5DL_RS21015 or fabB

29. 3-oxoacyl-[acyl-carrier-protein] reductase (n-C18:0), EC 1.1.1.100
   3-Oxooctadecanoyl-[acyl-carrier protein] + H+ + Nicotinamide adenine dinucleotide phosphate - reduced <-> (R)-3-Hydroxyoctadecanoyl-[acyl-carrier protein] + Nicotinamide adenine dinucleotide phosphate  (cytosol)
   Genes: ACZ5DL_RS20515 or ACZ5DL_RS17380 or fabG or phbB or ACZ5DL_RS09130

30. 3-hydroxyacyl-[acyl-carrier-protein] dehydratase (n-C18:0), EC 4.2.1.61
   (R)-3-Hydroxyoctadecanoyl-[acyl-carrier protein] -> H2O + Trans-octadec-2-enoyl-[acyl-carrier protein]  (cytosol)
   Genes: fabA or fabZ

31. Enoyl-[acyl-carrier-protein] reductase (NADH) (n-C18:0), EC 1.3.1.9
   H+ + Nicotinamide adenine dinucleotide - reduced + Trans-octadec-2-enoyl-[acyl-carrier protein] -> Nicotinamide adenine dinucleotide + Octadecanoyl-ACP (n-C18:0ACP)  (cytosol)
   Genes: fabI or fabI

32. Enoyl-[acyl-carrier-protein] reductase (NADPH) (n-C18:0), EC 1.3.1.10
   H+ + Nicotinamide adenine dinucleotide phosphate - reduced + Trans-octadec-2-enoyl-[acyl-carrier protein] -> Nicotinamide adenine dinucleotide phosphate + Octadecanoyl-ACP (n-C18:0ACP)  (cytosol)
   Genes: fabI or fabI

33. Acyl-[acyl-carrier-protein] synthetase (n-C14:0), EC 6.2.1.20
   Acyl carrier protein + ATP + Tetradecanoate (n-C14:0) -> AMP + Myristoyl-ACP (n-C14:0ACP) + Diphosphate  (cytosol)
   Genes: ACZ5DL_RS22960 or aas or ACZ5DL_RS14935 or (acpP and aas)

34. Fatty-acyl-ACP hydrolase, EC 3.1.2.14
   H2O + Myristoyl-ACP (n-C14:0ACP) -> Acyl carrier protein + H+ + Tetradecanoate (n-C14:0)  (cytosol)
   Genes: ACZ5DL_RS05870

35. Acyl-[acyl-carrier-protein] synthetase  (n-C14:1), EC 6.2.1.20
   Acyl carrier protein + ATP + Tetradecenoate (n-C14:1) -> AMP + Diphosphate + Cis-tetradec-7-enoyl-[acyl-carrier protein] (n-C14:1)  (cytosol)
   Genes: ACZ5DL_RS22960 or aas or ACZ5DL_RS14935 or (acpP and aas)

36. 3-oxoacyl-[acyl-carrier-protein] synthase (n-C16:1), EC 2.3.1.41
   H+ + Malonyl-[acyl-carrier protein] + Cis-tetradec-7-enoyl-[acyl-carrier protein] (n-C14:1) -> 3-oxo-cis-palm-9-eoyl-[acyl-carrier protein] + Acyl carrier protein + CO2  (cytosol)
   Genes: ACZ5DL_RS21015 or fabB

37. 3-oxoacyl-[acyl-carrier-protein] reductase (n-C16:1), EC 1.1.1.100
   3-oxo-cis-palm-9-eoyl-[acyl-carrier protein] + H+ + Nicotinamide adenine dinucleotide phosphate - reduced -> (R)-3-hydroxy-cis-palm-9-eoyl-[acyl-carrier protein] + Nicotinamide adenine dinucleotide phosphate  (cytosol)
   Genes: ACZ5DL_RS20515 or ACZ5DL_RS17380 or fabG or phbB or ACZ5DL_RS09130

38. 3-hydroxyacyl-[acyl-carrier-protein] dehydratase (n-C16:1), EC 4.2.1.61
   (R)-3-hydroxy-cis-palm-9-eoyl-[acyl-carrier protein] -> H2O + Trans-3-cis-9-palmitoleoyl-[acyl-carrier protein]  (cytosol)
   Genes: fabA or fabZ

39. Enoyl-[acyl-carrier-protein] reductase (NADH) (n-C16:1), EC 1.3.1.9
   H+ + Nicotinamide adenine dinucleotide - reduced + Trans-3-cis-9-palmitoleoyl-[acyl-carrier protein] -> Cis-hexadec-9-enoyl-[acyl-carrier protein] (n-C16:1) + Nicotinamide adenine dinucleotide  (cytosol)
   Genes: fabI or fabI

40. 3-oxoacyl-[acyl-carrier-protein] synthase (n-C18:1), EC 2.3.1.179
   H+ + Cis-hexadec-9-enoyl-[acyl-carrier protein] (n-C16:1) + Malonyl-[acyl-carrier protein] -> 3-oxo-cis-vacc-11-enoyl-[acyl-carrier protein] + Acyl carrier protein + CO2  (cytosol)
   Genes: ACZ5DL_RS21015 or fabB

41. 3-oxoacyl-[acyl-carrier-protein] reductase (n-C18:1), EC 1.1.1.100
   3-oxo-cis-vacc-11-enoyl-[acyl-carrier protein] + H+ + Nicotinamide adenine dinucleotide phosphate - reduced -> (R)-3-hydroxy-cis-vacc-11-enoyl-[acyl-carrier protein] + Nicotinamide adenine dinucleotide phosphate  (cytosol)
   Genes: ACZ5DL_RS20515 or ACZ5DL_RS17380 or fabG or phbB or ACZ5DL_RS09130

42. 3-hydroxyacyl-[acyl-carrier-protein] dehydratase (n-C18:1), EC 4.2.1.61
   (R)-3-hydroxy-cis-vacc-11-enoyl-[acyl-carrier protein] -> H2O + Trans-3-cis-11-vacceoyl-[acyl-carrier protein]  (cytosol)
   Genes: fabA or fabZ

43. Enoyl-[acyl-carrier-protein] reductase (NADH) (n-C18:1), EC 1.3.1.9
   H+ + Nicotinamide adenine dinucleotide - reduced + Trans-3-cis-11-vacceoyl-[acyl-carrier protein] -> Nicotinamide adenine dinucleotide + Cis-octadec-11-enoyl-[acyl-carrier protein] (n-C18:1)  (cytosol)
   Genes: fabI or fabI

44. Enoyl-[acyl-carrier-protein] reductase (NADPH) (n-C18:1), EC 1.3.1.10
   H+ + Nicotinamide adenine dinucleotide phosphate - reduced + Trans-3-cis-11-vacceoyl-[acyl-carrier protein] -> Nicotinamide adenine dinucleotide phosphate + Cis-octadec-11-enoyl-[acyl-carrier protein] (n-C18:1)  (cytosol)
   Genes: fabI or fabI

45. Acyl-[acyl-carrier-protein] synthetase  (n-C16:0), EC 6.2.1.20
   Acyl carrier protein + ATP + Hexadecanoate (n-C16:0) -> AMP + Palmitoyl-ACP (n-C16:0ACP) + Diphosphate  (cytosol)
   Genes: ACZ5DL_RS22960 or aas or ACZ5DL_RS14935 or (acpP and aas)

46. Fatty-acyl-ACP hydrolase, EC 3.1.2.14
   H2O + Palmitoyl-ACP (n-C16:0ACP) -> Acyl carrier protein + H+ + Hexadecanoate (n-C16:0)  (cytosol)
   Genes: ACZ5DL_RS05870

47. Acyl-[acyl-carrier-protein] synthetase  (n-C16:1)
   Acyl carrier protein + ATP + Hexadecenoate (n-C16:1) -> AMP + Cis-hexadec-9-enoyl-[acyl-carrier protein] (n-C16:1) + Diphosphate  (cytosol)
   Genes: ACZ5DL_RS22960 or aas or ACZ5DL_RS14935 or (acpP and aas)

48. Fatty-acyl-ACP hydrolase, EC 3.1.2.14
   H2O + Cis-hexadec-9-enoyl-[acyl-carrier protein] (n-C16:1) -> Acyl carrier protein + H+ + Hexadecenoate (n-C16:1)  (cytosol)
   Genes: ACZ5DL_RS05870

49. Acyl-[acyl-carrier-protein] synthetase  (n-C18:1)
   Acyl carrier protein + ATP + Octadecenoate (n-C18:1) -> AMP + Cis-octadec-11-enoyl-[acyl-carrier protein] (n-C18:1) + Diphosphate  (cytosol)
   Genes: ACZ5DL_RS22960 or aas or ACZ5DL_RS14935 or (acpP and aas)

50. Acyl-[acyl-carrier-protein] synthetase  (n-C18:0), EC 6.2.1.20
   Acyl carrier protein + ATP + Octadecanoate (n-C18:0) -> AMP + Octadecanoyl-ACP (n-C18:0ACP) + Diphosphate  (cytosol)
   Genes: ACZ5DL_RS22960 or ACZ5DL_RS14935 or (acpP and aas)

51. Acyl-[acyl-carrier-protein] synthetase  (n-C12:0), EC 6.2.1.
   Acyl carrier protein + ATP + Dodecanoate (n-C12:0) -> AMP + Dodecanoyl-ACP (n-C12:0ACP) + Diphosphate  (cytosol)
   Genes: ACZ5DL_RS22960 or ACZ5DL_RS14935 or (acpP and aas)

52. Fatty-acyl-ACP hydrolase, EC 3.1.2.21
   Dodecanoyl-ACP (n-C12:0ACP) + H2O -> Acyl carrier protein + Dodecanoate (n-C12:0) + H+  (cytosol)
   Genes: ACZ5DL_RS05870

53. Acyl-[acyl-carrier-protein] synthetase  (n-C10:0), EC 6.2.1.20
   Acyl carrier protein + ATP + Decanoate (n-C10:0) -> AMP + Decanoyl-ACP (n-C10:0ACP) + Diphosphate  (cytosol)
   Genes: ACZ5DL_RS22960 or ACZ5DL_RS14935 or (acpP and aas)

54. Fatty-acyl-ACP hydrolase, EC 3.1.2.21
   Decanoyl-ACP (n-C10:0ACP) + H2O -> Acyl carrier protein + Decanoate (n-C10:0) + H+  (cytosol)
   Genes: ACZ5DL_RS05870

55. Acyl-[acyl-carrier-protein] synthetase  (n-C8:0), EC 6.2.1.
   Acyl carrier protein + ATP + Octanoate (n-C8:0) -> AMP + Octanoyl-ACP (n-C8:0ACP) + Diphosphate  (cytosol)
   Genes: ACZ5DL_RS22960 or ACZ5DL_RS14935 or (acpP and aas)

56. Fatty-acyl-ACP hydrolase, EC 3.1.2.21
   H2O + Octanoyl-ACP (n-C8:0ACP) -> Acyl carrier protein + H+ + Octanoate (n-C8:0)  (cytosol)
   Genes: ACZ5DL_RS05870

57. Enoyl-[acyl-carrier-protein] reductase (NADPH) (n-C16:1), EC 1.3.1.10
   H+ + Nicotinamide adenine dinucleotide phosphate - reduced + Trans-3-cis-9-palmitoleoyl-[acyl-carrier protein] -> Cis-hexadec-9-enoyl-[acyl-carrier protein] (n-C16:1) + Nicotinamide adenine dinucleotide phosphate  (cytosol)
   Genes: fabI or fabI

58. Fatty-acyl-ACP hydrolase, EC 3.1.2.14
   H2O + Cis-tetradec-7-enoyl-[acyl-carrier protein] (n-C14:1) -> Acyl carrier protein + H+ + Tetradecenoate (n-C14:1)  (cytosol)
   Genes: ACZ5DL_RS05870

59. Enoyl-[acyl-carrier-protein] reductase (NADPH) (n-C16:0), EC 1.3.1.10
   H+ + Nicotinamide adenine dinucleotide phosphate - reduced + Trans-Hexadec-2-enoyl-[acyl-carrier protein] -> Nicotinamide adenine dinucleotide phosphate + Palmitoyl-ACP (n-C16:0ACP)  (cytosol)
   Genes: fabI or fabI

60. Enoyl-[acyl-carrier-protein] reductase (NADPH) (n-C14:0), EC 2.3.1.86
   H+ + Nicotinamide adenine dinucleotide phosphate - reduced + Trans-Tetradec-2-enoyl-[acyl-carrier protein] -> Myristoyl-ACP (n-C14:0ACP) + Nicotinamide adenine dinucleotide phosphate  (cytosol)
   Genes: fabI or fabI

61. Enoyl-[acyl-carrier-protein] reductase (NADPH) (n-C12:0), EC 2.3.1.86
   H+ + Nicotinamide adenine dinucleotide phosphate - reduced + Trans-Dodec-2-enoyl-[acyl-carrier protein] -> Dodecanoyl-ACP (n-C12:0ACP) + Nicotinamide adenine dinucleotide phosphate  (cytosol)
   Genes: fabI or fabI

62. Enoyl-[acyl-carrier-protein] reductase (NADPH) (n-C10:0), EC 2.3.1.86
   H+ + Nicotinamide adenine dinucleotide phosphate - reduced + Trans-Dec-2-enoyl-[acyl-carrier protein] -> Decanoyl-ACP (n-C10:0ACP) + Nicotinamide adenine dinucleotide phosphate  (cytosol)
   Genes: fabI or fabI

63. Trans-2-decenoyl-ACP isomerase
   Trans-Dec-2-enoyl-[acyl-carrier protein] <-> Cis-dec-3-enoyl-[acyl-carrier protein] (n-C10:1)  (cytosol)
   Genes: fabA

64. 3-oxoacyl-[acyl-carrier-protein] synthase (n-C12:1), EC 2.3.1.41
   Cis-dec-3-enoyl-[acyl-carrier protein] (n-C10:1) + H+ + Malonyl-[acyl-carrier protein] -> 3-oxo-cis-dodec-5-enoyl-[acyl-carrier protein] + Acyl carrier protein + CO2  (cytosol)
   Genes: ACZ5DL_RS21015 or fabB

65. 3-oxoacyl-[acyl-carrier-protein] reductase (n-C12:1), EC 1.1.1.100
   3-oxo-cis-dodec-5-enoyl-[acyl-carrier protein] + H+ + Nicotinamide adenine dinucleotide phosphate - reduced -> (R)-3-hydroxy-cis-dodec-5-enoyl-[acyl-carrier protein] + Nicotinamide adenine dinucleotide phosphate  (cytosol)
   Genes: ACZ5DL_RS20515 or ACZ5DL_RS17380 or fabG or phbB or ACZ5DL_RS09130

66. 3-hydroxyacyl-[acyl-carrier-protein] dehydratase (n-C12:1), EC 4.2.1.61
   (R)-3-hydroxy-cis-dodec-5-enoyl-[acyl-carrier protein] -> H2O + Trans-3-cis-5-dodecenoyl-[acyl-carrier protein]  (cytosol)
   Genes: fabA or fabZ

67. Enoyl-[acyl-carrier-protein] reductase (NADH) (n-C12:1), EC 1.3.1.9
   H+ + Nicotinamide adenine dinucleotide - reduced + Trans-3-cis-5-dodecenoyl-[acyl-carrier protein] -> Cis-dodec-5-enoyl-[acyl-carrier protein] (n-C12:1) + Nicotinamide adenine dinucleotide  (cytosol)
   Genes: fabI or fabI

68. 3-oxoacyl-[acyl-carrier-protein] synthase (n-C14:1), EC 2.3.1.41
   Cis-dodec-5-enoyl-[acyl-carrier protein] (n-C12:1) + H+ + Malonyl-[acyl-carrier protein] -> 3-oxo-cis-myristol-7-eoyl-[acyl-carrier protein] + Acyl carrier protein + CO2  (cytosol)
   Genes: ACZ5DL_RS21015 or fabB

69. 3-oxoacyl-[acyl-carrier-protein] reductase (n-C14:1), EC 1.1.1.100
   3-oxo-cis-myristol-7-eoyl-[acyl-carrier protein] + H+ + Nicotinamide adenine dinucleotide phosphate - reduced -> (R)-3-hydroxy-cis-myristol-7-eoyl-[acyl-carrier protein] + Nicotinamide adenine dinucleotide phosphate  (cytosol)
   Genes: ACZ5DL_RS20515 or ACZ5DL_RS17380 or fabG or phbB or ACZ5DL_RS09130

70. 3-hydroxyacyl-[acyl-carrier-protein] dehydratase (n-C14:1), EC 4.2.1.61
   (R)-3-hydroxy-cis-myristol-7-eoyl-[acyl-carrier protein] -> H2O + Trans-3-cis-7-myristoleoyl-[acyl-carrier protein]  (cytosol)
   Genes: fabA or fabZ

71. Enoyl-[acyl-carrier-protein] reductase (NADH) (n-C14:1), EC 1.3.1.9
   H+ + Nicotinamide adenine dinucleotide - reduced + Trans-3-cis-7-myristoleoyl-[acyl-carrier protein] -> Nicotinamide adenine dinucleotide + Cis-tetradec-7-enoyl-[acyl-carrier protein] (n-C14:1)  (cytosol)
   Genes: fabI or fabI

72. Enoyl-[acyl-carrier-protein] reductase (NADPH) (n-C14:1), EC 1.3.1.10
   H+ + Nicotinamide adenine dinucleotide phosphate - reduced + Trans-3-cis-7-myristoleoyl-[acyl-carrier protein] -> Nicotinamide adenine dinucleotide phosphate + Cis-tetradec-7-enoyl-[acyl-carrier protein] (n-C14:1)  (cytosol)
   Genes: fabI or fabI

73. Enoyl-[acyl-carrier-protein] reductase (NADPH) (n-C12:1), EC 1.3.1.10
   H+ + Nicotinamide adenine dinucleotide phosphate - reduced + Trans-3-cis-5-dodecenoyl-[acyl-carrier protein] -> Cis-dodec-5-enoyl-[acyl-carrier protein] (n-C12:1) + Nicotinamide adenine dinucleotide phosphate  (cytosol)
   Genes: fabI or fabI

74. Enoyl-[acyl-carrier-protein] reductase (NADPH) (n-C8:0), EC 2.3.1.86
   H+ + Nicotinamide adenine dinucleotide phosphate - reduced + Trans-Oct-2-enoyl-[acyl-carrier protein] -> Nicotinamide adenine dinucleotide phosphate + Octanoyl-ACP (n-C8:0ACP)  (cytosol)
   Genes: fabI or fabI

75. Enoyl-[acyl-carrier-protein] reductase (NADPH) (n-C6:0), EC 2.3.1.86
   H+ + Nicotinamide adenine dinucleotide phosphate - reduced + Trans-Hex-2-enoyl-[acyl-carrier protein] -> Hexanoyl-ACP (n-C6:0ACP) + Nicotinamide adenine dinucleotide phosphate  (cytosol)
   Genes: fabI or fabI

76. Enoyl-[acyl-carrier-protein] reductase (NADPH) (n-C4:0), EC 2.3.1.86
   But-2-enoyl-[acyl-carrier protein] + H+ + Nicotinamide adenine dinucleotide phosphate - reduced -> Butyryl-ACP (n-C4:0ACP) + Nicotinamide adenine dinucleotide phosphate  (cytosol)
   Genes: fabI or fabI

77. D-alanine-D-alanine ligase (reversible), EC 6.3.2.4
   2 D-Alanine + ATP <-> ADP + D-Alanyl-D-alanine + H+ + Phosphate  (cytosol)
   Genes: ACZ5DL_RS17460

78. UDP-N-acetylmuramoyl-L-alanyl-D-glutamyl-meso-2,6-diaminopimeloyl-D-alanyl-D-alanine synthetase, EC 6.3.2.10
   D-Alanyl-D-alanine + ATP + UDP-N-acetylmuramoyl-L-alanyl-D-gamma-glutamyl-meso-2,6-diaminopimelate -> ADP + H+ + Phosphate + UDP-N-acetylmuramoyl-L-alanyl-D-glutamyl-meso-2,6-diaminopimeloyl-D-alanyl-D-alanine  (cytosol)
   Genes: ACZ5DL_RS17490

79. Phospho-N-acetylmuramoyl-pentapeptide-transferase (meso-2,6-diaminopimelate), EC 2.7.8.13
   Undecaprenyl phosphate + UDP-N-acetylmuramoyl-L-alanyl-D-glutamyl-meso-2,6-diaminopimeloyl-D-alanyl-D-alanine -> Undecaprenyl-diphospho-N-acetylmuramoyl-L-alanyl-D-glutamyl-meso-2,6-diaminopimeloyl-D-alanyl-D-alanine + UMP  (cytosol)
   Genes: mraY

80. UDP-N-acetylglucosamine-N-acetylmuramyl-(pentapeptide)pyrophosphoryl-undecaprenol N-acetylglucosamine transferase, EC 2.4.1.227
   UDP-N-acetyl-D-glucosamine + Undecaprenyl-diphospho-N-acetylmuramoyl-L-alanyl-D-glutamyl-meso-2,6-diaminopimeloyl-D-alanyl-D-alanine -> H+ + Undecaprenyl-diphospho-N-acetylmuramoyl-(N-acetylglucosamine)-L-ala-D-glu-meso-2,6-diaminopimeloyl-D-ala-D-ala + UDP  (cytosol)
   Genes: murG

81. Ethanolamine ammonia-lyase, EC 4.3.1.7
   Ethanolamine -> Acetaldehyde + Ammonium  (cytosol)
   Genes: ACZ5DL_RS19015 and eutC

82. Fatty-acid-CoA ligase (decanoate transport via vectoral Co-A coupling)
   ATP [cytosol] + Coenzyme A [cytosol] + Decanoate (n-C10:0) [periplasm] + H+ [periplasm] -> AMP [cytosol] + Decanoyl-CoA (n-C10:0CoA) [cytosol] + H+ [cytosol] + Diphosphate [cytosol]
   Genes: ACZ5DL_RS14935 or ACZ5DL_RS13230 or ACZ5DL_RS11820 or ACZ5DL_RS09550

83. Fatty-acid-CoA thioesterase (decanoate), EC 3.1.2.2
   Decanoyl-CoA (n-C10:0CoA) + H2O -> Coenzyme A + Decanoate (n-C10:0) + H+  (cytosol)
   Genes: tesB

84. Fatty-acid-CoA ligase (dodecanoate transport via vectoral Co-A coupling)
   ATP [cytosol] + Coenzyme A [cytosol] + Dodecanoate (n-C12:0) [periplasm] + H+ [periplasm] -> AMP [cytosol] + Dodecanoyl-CoA (n-C12:0CoA) [cytosol] + H+ [cytosol] + Diphosphate [cytosol]
   Genes: ACZ5DL_RS14935 or ACZ5DL_RS13230 or ACZ5DL_RS11820 or ACZ5DL_RS09550

85. Fatty-acid-CoA thioesterase (dodecanoate), EC 3.1.2.2
   Dodecanoyl-CoA (n-C12:0CoA) + H2O -> Coenzyme A + Dodecanoate (n-C12:0) + H+  (cytosol)
   Genes: tesB

86. Fatty-acid-CoA ligase (tetradecanoate transport via vectoral Co-A coupling)
   ATP [cytosol] + Coenzyme A [cytosol] + H+ [periplasm] + Tetradecanoate (n-C14:0) [periplasm] -> AMP [cytosol] + H+ [cytosol] + Diphosphate [cytosol] + Tetradecanoyl-CoA (n-C14:0CoA) [cytosol]
   Genes: ACZ5DL_RS14935 or ACZ5DL_RS13230 or ACZ5DL_RS11820 or ACZ5DL_RS09550

87. Fatty-acid-CoA thioesterase (tetradecanoate), EC 3.1.2.2
   H2O + Tetradecanoyl-CoA (n-C14:0CoA) -> Coenzyme A + H+ + Tetradecanoate (n-C14:0)  (cytosol)
   Genes: ACZ5DL_RS22755 or tesB

88. Fatty-acid-CoA ligase (tetradecenoate transport via vectoral Co-A coupling)
   ATP [cytosol] + Coenzyme A [cytosol] + H+ [periplasm] + Tetradecenoate (n-C14:1) [periplasm] -> AMP [cytosol] + H+ [cytosol] + Diphosphate [cytosol] + Tetradecenoyl-CoA (n-C14:1CoA) [cytosol]
   Genes: ACZ5DL_RS14935 or ACZ5DL_RS13230 or ACZ5DL_RS11820

89. Fatty-acid-CoA thioesterase (tetradecenoate)
   H2O + Tetradecenoyl-CoA (n-C14:1CoA) -> Coenzyme A + H+ + Tetradecenoate (n-C14:1)  (cytosol)
   Genes: tesB

90. Fatty-acid-CoA ligase (hexadecanoate transport via vectoral Co-A coupling)
   ATP [cytosol] + Coenzyme A [cytosol] + H+ [periplasm] + Hexadecanoate (n-C16:0) [periplasm] -> AMP [cytosol] + H+ [cytosol] + Palmitoyl-CoA (n-C16:0CoA) [cytosol] + Diphosphate [cytosol]
   Genes: ACZ5DL_RS14935 or ACZ5DL_RS13230 or ACZ5DL_RS11820 or ACZ5DL_RS09550

91. Fatty-acid-CoA thioesterase (hexadecanoate), EC 3.1.2.22
   H2O + Palmitoyl-CoA (n-C16:0CoA) -> Coenzyme A + H+ + Hexadecanoate (n-C16:0)  (cytosol)
   Genes: ACZ5DL_RS22755 or tesB

92. Fatty-acid-CoA ligase (hexadecenoate transport via vectoral Co-A coupling)
   ATP [cytosol] + Coenzyme A [cytosol] + H+ [periplasm] + Hexadecenoate (n-C16:1) [periplasm] -> AMP [cytosol] + H+ [cytosol] + Hexadecenoyl-CoA (n-C16:1CoA) [cytosol] + Diphosphate [cytosol]
   Genes: ACZ5DL_RS14935 or ACZ5DL_RS13230 or ACZ5DL_RS11820

93. Fatty-acid-CoA thioesterase (hexadecenoate)
   H2O + Hexadecenoyl-CoA (n-C16:1CoA) -> Coenzyme A + H+ + Hexadecenoate (n-C16:1)  (cytosol)
   Genes: ACZ5DL_RS22755 or tesB

94. Fatty-acid-CoA ligase (octadecanoate transport via vectoral Co-A coupling)
   ATP [cytosol] + Coenzyme A [cytosol] + H+ [periplasm] + Octadecanoate (n-C18:0) [periplasm] -> AMP [cytosol] + H+ [cytosol] + Diphosphate [cytosol] + Stearoyl-CoA (n-C18:0CoA) [cytosol]
   Genes: ACZ5DL_RS14935 or ACZ5DL_RS13230 or ACZ5DL_RS11820

95. Fatty-acid-CoA thioesterase (octadecanoate), EC 3.1.2.2
   H2O + Stearoyl-CoA (n-C18:0CoA) -> Coenzyme A + H+ + Octadecanoate (n-C18:0)  (cytosol)
   Genes: tesB

96. Fatty-acid-CoA ligase (octadecenoate transport via vectoral Co-A coupling)
   ATP [cytosol] + Coenzyme A [cytosol] + H+ [periplasm] + Octadecenoate (n-C18:1) [periplasm] -> AMP [cytosol] + H+ [cytosol] + Octadecenoyl-CoA (n-C18:1CoA) [cytosol] + Diphosphate [cytosol]
   Genes: ACZ5DL_RS14935 or ACZ5DL_RS13230 or ACZ5DL_RS11820

97. Fatty-acid-CoA thioesterase (octadecenoate)
   H2O + Octadecenoyl-CoA (n-C18:1CoA) -> Coenzyme A + H+ + Octadecenoate (n-C18:1)  (cytosol)
   Genes: tesB

98. Fatty-acid-CoA ligase (hexanoate transport via vectoral Co-A coupling)
   ATP [cytosol] + Coenzyme A [cytosol] + H+ [periplasm] + Hexanoate (n-C6:0) [periplasm] -> AMP [cytosol] + H+ [cytosol] + Hexanoyl-CoA (n-C6:0CoA) [cytosol] + Diphosphate [cytosol]
   Genes: ACZ5DL_RS14935 or ACZ5DL_RS13230 or ACZ5DL_RS11820 or ACZ5DL_RS09550

99. Fatty-acid-CoA thioesterase (hexanoate)
   H2O + Hexanoyl-CoA (n-C6:0CoA) -> Coenzyme A + H+ + Hexanoate (n-C6:0)  (cytosol)
   Genes: tesB

100. Fatty-acid-CoA ligase (octanoate transport via vectoral Co-A coupling)
   ATP [cytosol] + Coenzyme A [cytosol] + H+ [periplasm] + Octanoate (n-C8:0) [periplasm] -> AMP [cytosol] + H+ [cytosol] + Octanoyl-CoA (n-C8:0CoA) [cytosol] + Diphosphate [cytosol]
   Genes: ACZ5DL_RS14935 or ACZ5DL_RS13230 or ACZ5DL_RS11820 or ACZ5DL_RS09550

101. Fatty-acid-CoA thioesterase (octanoate)
   H2O + Octanoyl-CoA (n-C8:0CoA) -> Coenzyme A + H+ + Octanoate (n-C8:0)  (cytosol)
   Genes: tesB

102. Glucosamine-1-phosphate N-acetyltransferase, EC 2.3.1.157
   Acetyl-CoA + D-Glucosamine 1-phosphate -> N-Acetyl-D-glucosamine 1-phosphate + Coenzyme A + H+  (cytosol)
   Genes: WP_012702917.1 or ACZ5DL_RS24065 or glmU

103. UDP-N-acetylglucosamine diphosphorylase, EC 2.7.7.23
   N-Acetyl-D-glucosamine 1-phosphate + H+ + UTP -> Diphosphate + UDP-N-acetyl-D-glucosamine  (cytosol)
   Genes: WP_012702917.1 or ACZ5DL_RS24065 or glmU

104. UDP-N-acetylglucosamine 1-carboxyvinyltransferase, EC 2.5.1.7
   Phosphoenolpyruvate + UDP-N-acetyl-D-glucosamine -> Phosphate + UDP-N-acetyl-3-O-(1-carboxyvinyl)-D-glucosamine  (cytosol)
   Genes: murA

105. UDP-N-acetylenolpyruvoylglucosamine reductase, EC 1.3.1.98
   H+ + Nicotinamide adenine dinucleotide phosphate - reduced + UDP-N-acetyl-3-O-(1-carboxyvinyl)-D-glucosamine -> Nicotinamide adenine dinucleotide phosphate + UDP-N-acetylmuramate  (cytosol)
   Genes: murB

106. UDP-N-acetylmuramoyl-L-alanine synthetase, EC 6.3.2.8
   L-Alanine + ATP + UDP-N-acetylmuramate -> ADP + H+ + Phosphate + UDP-N-acetylmuramoyl-L-alanine  (cytosol)
   Genes: WP_012699972.1

107. UDP-N-acetylmuramoyl-L-alanyl-D-glutamate synthetase, EC 6.3.2.9
   ATP + D-Glutamate + UDP-N-acetylmuramoyl-L-alanine -> ADP + H+ + Phosphate + UDP-N-acetylmuramoyl-L-alanyl-D-glutamate  (cytosol)
   Genes: murD

108. UDP-N-acetylmuramoyl-L-alanyl-D-glutamyl-meso-2,6-diaminopimelate synthetase, EC 6.3.2.13
   Meso-2,6-Diaminoheptanedioate + ATP + UDP-N-acetylmuramoyl-L-alanyl-D-glutamate -> ADP + H+ + Phosphate + UDP-N-acetylmuramoyl-L-alanyl-D-gamma-glutamyl-meso-2,6-diaminopimelate  (cytosol)
   Genes: ACZ5DL_RS17495

109. Glucose-1-phosphate thymidylyltransferase, EC 2.7.7.24
   DTTP + D-Glucose 1-phosphate + H+ -> DTDPglucose + Diphosphate  (cytosol)
   Genes: rfbA or ACZ5DL_RS16190 or rfbF

110. DTDPglucose 4,6-dehydratase, EC 4.2.1.46
   DTDPglucose -> DTDP-4-dehydro-6-deoxy-D-glucose + H2O  (cytosol)
   Genes: rfbB or rfbG

111. DTDP-4-dehydrorhamnose 3,5-epimerase, EC 5.1.3.13
   DTDP-4-dehydro-6-deoxy-D-glucose -> DTDP-4-dehydro-6-deoxy-L-mannose  (cytosol)
   Genes: rfbC

112. DTDP-4-dehydrorhamnose reductase, EC 1.1.1.133
   DTDP-4-dehydro-6-deoxy-L-mannose + H+ + Nicotinamide adenine dinucleotide phosphate - reduced -> DTDP-L-rhamnose + Nicotinamide adenine dinucleotide phosphate  (cytosol)
   Genes: rfbD or ACZ5DL_RS20510

113. UTP-glucose-1-phosphate uridylyltransferase (irreversible), EC 2.7.7.9
   D-Glucose 1-phosphate + H+ + UTP -> Diphosphate + UDPglucose  (cytosol)
   Genes: galU

114. UDPglucose 6-dehydrogenase, EC 1.1.1.22
   H2O + 2 Nicotinamide adenine dinucleotide + UDPglucose -> 3 H+ + 2 Nicotinamide adenine dinucleotide - reduced + UDP-D-glucuronate  (cytosol)
   Genes: ACZ5DL_RS18525 or ACZ5DL_RS10675

115. Glutamine-fructose-6-phosphate transaminase, EC 2.6.1.16
   D-Fructose 6-phosphate + L-Glutamine -> D-Glucosamine 6-phosphate + L-Glutamate  (cytosol)
   Genes: ACZ5DL_RS00115 or glmS

116. Phosphoglucosamine mutase, EC 5.4.2.10
   D-Glucosamine 1-phosphate <-> D-Glucosamine 6-phosphate  (cytosol)
   Genes: glmM

117. Glutamate racemase, EC 5.1.1.3
   D-Glutamate <-> L-Glutamate  (cytosol)
   Genes: murI

118. Myo-inositol 1-phosphatase, EC 3.1.3.25
   H2O + 1D-myo-Inositol 1-phosphate -> Myo-Inositol + Phosphate  (cytosol)
   Genes: suhB

119. Undecaprenyl-diphosphatase
   H2O + Undecaprenyl diphosphate -> H+ + Phosphate + Undecaprenyl phosphate  (cytosol)
   Genes: ACZ5DL_RS10215

120. GDP-mannose phyrophosphatase, EC 3.6.1.21
   GDP-D-mannose + H2O -> GMP + 2 H+ + D-Mannose 1-phosphate  (cytosol)

121. Mannose-1-phosphate guanylyltransferase (GDP), EC 2.7.7.22
   GDP + H+ + D-Mannose 1-phosphate -> GDP-D-mannose + Phosphate  (cytosol)
   Genes: ACZ5DL_RS18580 or murU